Organism: Rhynchosporium secalis. Proteins placed by automatic annotation (unreviewed entries).

Other members. Genes: RSE6_06196 (A0A1E1M9R2)

Pathway: L-alanine degradation via transaminase pathway (amino-acid degradation) in Rhynchosporium secalis.
